D-ribose degradation in Isoptericola jiangsuensis

Class: Carbohydrate metabolism. Proteins placed by automatic annotation (unreviewed entries).

Sub-pathway: D-ribose 5-phosphate from beta-D-ribopyranose
Step 2 of 2: ribokinase (EC 2.7.1.15). Genes: rbsK (ATJ88_0283, A0A2A9ESY2)
  D-ribose + ATP = D-ribose 5-phosphate + ADP + H(+) [RHEA:13697]
